# Mettl17
Organism: Rattus norvegicus (translated from human by orthology)
Identifier: D3Z930

Regulation collected from pathway and interaction resources:
- A0A0G2JSI8 regulates transcription of Mettl17 [HTRIdb; PMID 20610535]
- Binding partners, no direction known: A0A0G2JUH9 [HINT, IntAct; PMID 26871637, 25416956, 29892012]; Atxn1 [HPRD, SPIKE; PMID 16713569, 17145710]; Cby2 [HINT, IntAct; PMID 26871637, 25416956, 29892012]; Cep70 [HINT, IntAct; PMID 26871637, 25416956, 29892012]; Krt40 [HINT, IntAct; PMID 26871637, 25416956, 29892012]; Mdfi [HINT, HPRD, HuRI, IntAct, SPIKE; PMID 26871637, 16189514, 29892012, 32296183, 17145710]; Mid2 [HINT, HuRI, IntAct; PMID 26871637, 25416956]; Pnma1 [HINT, HuRI, IntAct; PMID 26871637, 25416956, 29892012, 32296183]; Traf1 [HINT, IntAct; PMID 26871637, 25416956, 29892012]